Organism: Kiloniella litopenaei. Proteins placed by automatic annotation (unreviewed entries).

Sub-pathway: L-leucine from 3-methyl-2-oxobutanoate
Step 1 of 4: 2-isopropylmalate synthase (EC 2.3.3.13). Genes: leuA (WH95_04965, A0A0M2RE00)
  3-methyl-2-oxobutanoate + acetyl-CoA + H2O = (2S)-2-isopropylmalate + CoA + H(+) [RHEA:21524]
Step 2 of 4: 3-isopropylmalate dehydratase (EC 4.2.1.33). Genes: leuD (WH95_09870, A0A0M2R538), leuC (WH95_09875, A0A0M2RBH6)
  (2R,3S)-3-isopropylmalate = (2S)-2-isopropylmalate [RHEA:32287]
Step 3 of 4: 3-isopropylmalate dehydrogenase (EC 1.1.1.85). Genes: leuB (WH95_09865, A0A0M2R5K8)
  (2R,3S)-3-isopropylmalate + NAD(+) = 4-methyl-2-oxopentanoate + CO2 + NADH [RHEA:32271]
Step 4 of 4: branched-chain-amino-acid transaminase (EC 2.6.1.42). Genes: ilvE (WH95_04400, A0A0M2RDS7)
  L-isoleucine + 2-oxoglutarate = (S)-3-methyl-2-oxopentanoate + L-glutamate [RHEA:24801]
  L-valine + 2-oxoglutarate = 3-methyl-2-oxobutanoate + L-glutamate [RHEA:24813]
  L-leucine + 2-oxoglutarate = 4-methyl-2-oxopentanoate + L-glutamate [RHEA:18321]

Pathway: L-leucine biosynthesis (amino-acid biosynthesis) in Kiloniella litopenaei.
